Pathway: Autophagy - other - Colletotrichum lupini
KEGG pathway clup04136
Organism: Colletotrichum lupini (Eukaryotes > Fungi > Ascomycetes > Sordariomycetes)
Projected from a reference pathway through KEGG orthologs, so not all of it need apply to this organism.
Only part of this genome's gene assignments is listed here.
Class: Cellular Processes > Transport and catabolism

[Interactions and regulation (reference wiring, genes placed by orthology)]
  Key: -> activation, -| inhibition, => induced expression, =| repressed expression, --- binding, -+- dissociation, ..> indirect effect, -/- lost interaction, ... state change.
  CLUP02_17181 [MTOR] -| the complex of CLUP02_03014 [ULK2] + CLUP02_03273 [ATG101] (phosphorylation)
  CLUP02_17181 [MTOR] -> CLUP02_17464 [IGBP1]
  CLUP02_17464 [IGBP1] -> CLUP02_15252 [PPP2C]
  CLUP02_15252 [PPP2C] -| the complex of CLUP02_03014 [ULK2] + CLUP02_03273 [ATG101] (dephosphorylation)
  CLUP02_08703 [PIK3C3] -> 1-Phosphatidyl-D-myo-inositol (phosphorylation)

[Genes]
  CLUP02_08703: phosphatidylinositol 3 [K00914; EC 2.7.1.137]
  CLUP02_15252: serine/threonine-protein phosphatase PP2A catalytic subunit [K04382; EC 3.1.3.16]
  CLUP02_17181: FAT domain-containing protein [K07203; EC 2.7.11.1]
  CLUP02_03014: uncharacterized protein [K08269; EC 2.7.11.1]
  CLUP02_15245: uncharacterized protein [K08333; EC 2.7.11.1]
  CLUP02_14720: autophagy-like protein 3 [K08343]
  CLUP02_17464: TAP42-like family protein [K17606]
  CLUP02_00942: autophagy-like protein 18 [K17908]
  CLUP02_03273: uncharacterized protein [K19730]
